Organism: Pseudochrobactrum saccharolyticum. Proteins placed by automatic annotation (unreviewed entries).

Sub-pathway: 5-phospho-alpha-D-ribose 1-diphosphate from D-ribose 5-phosphate (route I)
Step 1 of 1: ribose-phosphate diphosphokinase (EC 2.7.6.1). Genes: prs (HNQ68_002550, A0A7W8AMK6)
  D-ribose 5-phosphate + ATP = 5-phospho-alpha-D-ribose 1-diphosphate + AMP + H(+) [RHEA:15609]

Sub-pathway: 5-phospho-alpha-D-ribose 1-diphosphate from D-ribose 5-phosphate (route II)
Step 3 of 3: ribose 1,5-bisphosphate phosphokinase (EC 2.7.4.23). Genes: phnN (HNQ68_000577, A0A7W8AH13)
  alpha-D-ribose 1,5-bisphosphate + ATP = 5-phospho-alpha-D-ribose 1-diphosphate + ADP [RHEA:20109]

Not placed at a step:
Member: phosphopentomutase (EC 5.4.2.7). Genes: deoB (HNQ68_000840, A0A7W8EP67)
  2-deoxy-alpha-D-ribose 1-phosphate = 2-deoxy-D-ribose 5-phosphate [RHEA:27658]
  alpha-D-ribose 1-phosphate = D-ribose 5-phosphate [RHEA:18793]

Pathway: 5-phospho-alpha-D-ribose 1-diphosphate biosynthesis (metabolic intermediate biosynthesis) in Pseudochrobactrum saccharolyticum.
